Polypeptide chain elongation in Vibrio agarilyticus

Class: Protein biosynthesis. Proteins placed by automatic annotation (unreviewed entries).

Other members. Genes: efp (HGP28_14045, A0A7X8TSV5)
